Folate biosynthesis - Apilactobacillus kunkeei
KEGG pathway lku00790
Organism: Apilactobacillus kunkeei (Prokaryotes > Bacteria > Bacilli > Apilactobacillus)
The steps and any description are KEGG's general ones. This genome's genes are matched to them by orthology.
Class: Metabolism > Metabolism of cofactors and vitamins

## Reactions
* Dihydropteroate => Dihydrofolate. ATP + Dihydropteroate + L-Glutamate <=> ADP + Orthophosphate + Dihydrofolate (R02237, EC 6.3.2.12, 6.3.2.17). Catalysed by dihydrofolate synthase / folylpolyglutamate synthase: APS55_07505.
* Dihydrofolate <=> Tetrahydrofolate. Tetrahydrofolate + NAD+ <=> Dihydrofolate + NADH + H+ (R00936, EC 1.5.1.3). Catalysed by dihydrofolate reductase: APS55_06235.
* Dihydrofolate <=> Tetrahydrofolate. Tetrahydrofolate + NADP+ <=> Dihydrofolate + NADPH + H+ (R00939, EC 1.5.1.3). Catalysed by dihydrofolate reductase: APS55_06235.
* Dihydrofolate <=> Folate. Dihydrofolate + NAD+ <=> Folate + NADH + H+ (R02235, EC 1.5.1.3). Catalysed by dihydrofolate reductase: APS55_06235.
* Folate => Tetrahydrofolate. Tetrahydrofolate + 2 NAD+ <=> Folate + 2 NADH + 2 H+ (R00937, EC 1.5.1.3). Catalysed by dihydrofolate reductase: APS55_06235.
* Tetrahydrofolate <=> THF-L-glutamate. ATP + Tetrahydrofolate + L-Glutamate <=> ADP + Orthophosphate + THF-L-glutamate (R00942, EC 6.3.2.17). Catalysed by dihydrofolate synthase / folylpolyglutamate synthase: APS55_07505.
* Folate => Tetrahydrofolate. Tetrahydrofolate + 2 NADP+ <=> Folate + 2 NADPH + 2 H+ (R00940, EC 1.5.1.3). Catalysed by dihydrofolate reductase: APS55_06235.
* Dihydrofolate <=> Folate. Dihydrofolate + NADP+ <=> Folate + NADPH + H+ (R02236, EC 1.5.1.3). Catalysed by dihydrofolate reductase: APS55_06235.
* 7,8-Dihydrobiopterin => Tetrahydrobiopterin. Tetrahydrobiopterin + NADP+ <=> 7,8-Dihydrobiopterin + NADPH + H+ (R11765, EC 1.5.1.3). Catalysed by dihydrofolate reductase: APS55_06235.
* THF-polyglutamate <=> THF-polyglutamate. ATP + THF-polyglutamate(n) + L-Glutamate <=> ADP + Orthophosphate + THF-polyglutamate(n+1) (R04241, EC 6.3.2.17). Catalysed by dihydrofolate synthase / folylpolyglutamate synthase: APS55_07505.
